Menaquinone biosynthesis in Janibacter cremeus

Class: Quinol/quinone metabolism. Proteins placed by automatic annotation (unreviewed entries).

Sub-pathway: menaquinol from 1,4-dihydroxy-2-naphthoate
Step 1 of 2: 1,4-dihydroxy-2-naphthoate polyprenyltransferase (EC 2.5.1.74). Genes: menA (BJY20_001165, A0A852VSX2)
  an all-trans-polyprenyl diphosphate + 1,4-dihydroxy-2-naphthoate + H(+) = a 2-demethylmenaquinol + CO2 + diphosphate [RHEA:26478]
Step 2 of 2: demethylmenaquinone methyltransferase (EC 2.1.1.163). Genes: menG (BJY20_001153, A0A852VW42)
  a 2-demethylmenaquinol + S-adenosyl-L-methionine = a menaquinol + S-adenosyl-L-homocysteine + H(+) [RHEA:42640]

Not placed at a step:
Member: o-succinylbenzoate synthase (EC 4.2.1.113). Genes: menC (BJY20_001158, A0A852VNQ5)
  (1R,6R)-6-hydroxy-2-succinyl-cyclohexa-2,4-diene-1-carboxylate = 2-succinylbenzoate + H2O [RHEA:10196]
Member: 2-succinyl-5-enolpyruvyl-6-hydroxy-3-cyclohexene-1-carboxylic-acid synthase (EC 2.2.1.9). Genes: menD (BJY20_001155, A0A852VSV9)
  isochorismate + 2-oxoglutarate + H(+) = 5-enolpyruvoyl-6-hydroxy-2-succinyl-cyclohex-3-ene-1-carboxylate + CO2 [RHEA:25593]
Member: 1,4-dihydroxy-2-naphthoyl-CoA synthase (EC 4.1.3.36). Genes: menB (BJY20_001163, A0A852VW54)
  2-succinylbenzoyl-CoA + H(+) = 1,4-dihydroxy-2-naphthoyl-CoA + H2O [RHEA:26562]
